Organism: Aedes albopictus. Proteins placed by automatic annotation (unreviewed entries).

Member: trehalose-phosphatase (EC 3.1.3.12). Genes: A0A023EMC7, A0A023EMD2
  alpha,alpha-trehalose 6-phosphate + H2O = alpha,alpha-trehalose + phosphate [RHEA:23420]

Pathway: trehalose biosynthesis (glycan biosynthesis) in Aedes albopictus.
